Organism: Hordeum vulgare
Source: MapMan bin assignment (PLAZA 5.0)

Genes assigned to this bin (2):
- Horvu_MOREX_1H01G274700
- Horvu_MOREX_2H01G553700

MapMan bin: Cell wall organisation > cutin and suberin > export > suberin/cutin lipid exporter (DSO)
Identifier: 21.9.4.1
Parent bin: Cell wall organisation > cutin and suberin > export
